Pyrimidine metabolism in Pseudoruegeria sabulilitoris GJMS 35
Subsystem of EMBL GEMs Pseudoruegeria sabulilitoris GJMS 35, a genome-scale metabolic model of Pseudoruegeria sabulilitoris GJMS 35. It holds 4 reactions and 3 genes.
The model file names no subsystems; reactions are grouped by the subsystem or pathway that their identifiers have in BiGG, VMH, KEGG or MetaCyc, so a group may be only a fragment of its pathway.

1. Nucleoside-triphosphatase (UTP) (NTP7), EC 3.6.1.5
   H2O + UTP -> H+ + Phosphate + UDP  (cytosol)
   Genes: WP_068317643.1

2. ITP:cytidine 5'-phosphotransferase (ITCY), EC 2.7.1.48
   Cytidine + ITP -> CMP + H+ + IDP  (cytosol)
   Genes: WP_068314116.1

3. Pyruvate kinase(5) (PYK5), EC 2.7.1.40
   H+ + IDP + Phosphoenolpyruvate -> ITP + Pyruvate  (cytosol)
   Genes: WP_082739181.1

4. Uridine kinase (ITP:Uridine) (URIK3), EC 2.7.1.48
   ITP + Uridine -> H+ + IDP + UMP  (cytosol)
   Genes: WP_068314116.1